Amino sugar and nucleotide sugar metabolism - Erwinia sp. E602
KEGG pathway erwe00520
Organism: Erwinia sp. E602 (Prokaryotes > Bacteria > Enterobacteria > Erwinia)
Genes are placed on KEGG's reference pathway by orthology. The organism may not use every step.
Class: Metabolism > Glycan biosynthesis and metabolism

UDP-MurNAc biosynthesis, Fru-6P => UDP-MurNAc (module M00995, complete in this genome):
Step 1: D-Fructose 6-phosphate => D-Glucosamine 6-phosphate. L-Glutamine + D-Fructose 6-phosphate <=> L-Glutamate + D-Glucosamine 6-phosphate (R00768, EC 2.6.1.16). Catalysed by glutamine---fructose-6-phosphate transaminase (isomerizing): glmS (GKQ23_23510).
Step 2: D-Glucosamine 6-phosphate <=> alpha-D-Glucosamine 1-phosphate. alpha-D-Glucosamine 1-phosphate <=> D-Glucosamine 6-phosphate (R02060, EC 5.4.2.10). Catalysed by phosphoglucosamine mutase: glmM (GKQ23_03830).
Step 3: alpha-D-Glucosamine 1-phosphate => N-Acetyl-alpha-D-glucosamine 1-phosphate. Acetyl-CoA + alpha-D-Glucosamine 1-phosphate <=> CoA + N-Acetyl-alpha-D-glucosamine 1-phosphate (R05332, EC 2.3.1.157). Catalysed by bifunctional UDP-N-acetylglucosamine pyrophosphorylase / glucosamine-1-phosphate N-acetyltransferase: glmU (GKQ23_23505).
Step 4: N-Acetyl-alpha-D-glucosamine 1-phosphate => UDP-N-acetyl-alpha-D-glucosamine. UTP + N-Acetyl-alpha-D-glucosamine 1-phosphate <=> Diphosphate + UDP-N-acetyl-alpha-D-glucosamine (R00416, EC 2.7.7.23). Catalysed by bifunctional UDP-N-acetylglucosamine pyrophosphorylase / glucosamine-1-phosphate N-acetyltransferase: glmU.
Step 5: UDP-N-acetyl-alpha-D-glucosamine => UDP-N-acetyl-3-(1-carboxyvinyl)-D-glucosamine. Phosphoenolpyruvate + UDP-N-acetyl-alpha-D-glucosamine <=> UDP-N-acetyl-3-(1-carboxyvinyl)-D-glucosamine + Orthophosphate (R00660, EC 2.5.1.7). Catalysed by UDP-N-acetylglucosamine 1-carboxyvinyltransferase: murA (GKQ23_03745).
Step 6: UDP-N-acetyl-3-(1-carboxyvinyl)-D-glucosamine => UDP-N-acetylmuramate. UDP-N-acetylmuramate + NAD+ <=> UDP-N-acetyl-3-(1-carboxyvinyl)-D-glucosamine + NADH + H+ (R03191, EC 1.3.1.98). Catalysed by UDP-N-acetylmuramate dehydrogenase: murB (GKQ23_22240). Alternatively: UDP-N-acetylmuramate + NADP+ <=> UDP-N-acetyl-3-(1-carboxyvinyl)-D-glucosamine + NADPH + H+ (R03192, EC 1.3.1.98). Catalysed by UDP-N-acetylmuramate dehydrogenase: murB.

UDP-Glc biosynthesis, Glc => UDP-Glc (module M00549, complete in this genome):
Step 1: alpha-D-Glucose => alpha-D-Glucose 6-phosphate. ATP + alpha-D-Glucose <=> ADP + alpha-D-Glucose 6-phosphate (R01786, EC 2.7.1.2). Catalysed by glucokinase: GKQ23_07660.
Step 2: alpha-D-Glucose 6-phosphate <=> D-Glucose 1-phosphate. D-Glucose 1-phosphate <=> alpha-D-Glucose 6-phosphate (R00959, EC 5.4.2.2). Catalysed by phosphoglucomutase: GKQ23_17410.
Step 3: D-Glucose 1-phosphate <=> UDP-glucose. UTP + D-Glucose 1-phosphate <=> Diphosphate + UDP-glucose (R00289, EC 2.7.7.9). Catalysed by UTP--glucose-1-phosphate uridylyltransferase: galF (GKQ23_09065), galU (GKQ23_13330).

UDP-Gal biosynthesis, Gal => UDP-Gal (module M00554, complete in this genome):
Step 1: alpha-D-Galactose => alpha-D-Galactose 1-phosphate. ATP + alpha-D-Galactose <=> ADP + alpha-D-Galactose 1-phosphate (R01092, EC 2.7.1.6). Catalysed by galactokinase: galK (GKQ23_17175).
Step 2: alpha-D-Galactose 1-phosphate <=> UDP-alpha-D-galactose. UDP-glucose + alpha-D-Galactose 1-phosphate <=> D-Glucose 1-phosphate + UDP-alpha-D-galactose (R00955, EC 2.7.7.12). Catalysed by UDPglucose--hexose-1-phosphate uridylyltransferase: galT (GKQ23_17170).

UDP-GlcA/GalA biosynthesis, UDP-Glc => UDP-GlcA => UDP-GalA (module M00999, complete in this genome):
Step 1: UDP-glucose => UDP-glucuronate. UDP-glucose + H2O + 2 NAD+ <=> UDP-glucuronate + 2 NADH + 2 H+ (R00286, EC 1.1.1.22). Catalysed by UDPglucose 6-dehydrogenase: GKQ23_13325.
Step 2: UDP-glucuronate <=> UDP-D-galacturonate (R01385, EC 5.1.3.6). Catalysed by UDP-glucuronate 4-epimerase: GKQ23_13320.

Further reactions:
* 1,6-Anhydro-N-acetyl-beta-muramate => N-Acetylmuramic acid 6-phosphate. ATP + 1,6-Anhydro-N-acetyl-beta-muramate + H2O <=> ADP + N-Acetylmuramic acid 6-phosphate (R12755, EC 2.7.1.170). Catalysed by anhydro-N-acetylmuramic acid kinase: anmK (GKQ23_11345).
* N-Acetyl-D-glucosamine => N-Acetyl-D-glucosamine 6-phosphate. ATP + N-Acetyl-D-glucosamine <=> ADP + N-Acetyl-D-glucosamine 6-phosphate (R01201, EC 2.7.1.59). Catalysed by N-acetylglucosamine kinase: nagK (GKQ23_15125).
* D-Fructose 6-phosphate <=> D-Mannose 6-phosphate. D-Mannose 6-phosphate <=> D-Fructose 6-phosphate (R00772, EC 5.3.1.8). Catalysed by mannose-6-phosphate isomerase: manA (GKQ23_11550).
* UDP-glucose <=> UDP-alpha-D-galactose (R00291, EC 5.1.3.2). Catalysed by UDP-glucose 4-epimerase: galE (GKQ23_09070).
* D-Glucosamine 6-phosphate => D-Fructose 6-phosphate. D-Glucosamine 6-phosphate + H2O <=> D-Fructose 6-phosphate + Ammonia (R00765, EC 3.5.99.6). Catalysed by glucosamine-6-phosphate deaminase: nagB (GKQ23_12920), nagB (GKQ23_17460).
* UDP-N-acetyl-alpha-D-glucosamine <=> UDP-N-acetyl-D-mannosamine (R00420, EC 5.1.3.14). Catalysed by UDP-N-acetylglucosamine 2-epimerase (non-hydrolysing): GKQ23_22545.
* N-Acetyl-D-glucosamine 6-phosphate => D-Glucosamine 6-phosphate. N-Acetyl-D-glucosamine 6-phosphate + H2O <=> D-Glucosamine 6-phosphate + Acetate (R02059, EC 3.5.1.25). Catalysed by N-acetylglucosamine-6-phosphate deacetylase: nagA (GKQ23_17465).
* N-Acetyl-D-glucosamine => N-Acetyl-D-glucosamine 6-phosphate. Protein N(pi)-phospho-L-histidine + N-Acetyl-D-glucosamine <=> Protein histidine + N-Acetyl-D-glucosamine 6-phosphate (R05199, EC 2.7.1.193). Catalysed by sugar PTS system EIIA component: GKQ23_07520; N-acetylglucosamine PTS system EIICBA or EIICB component: GKQ23_14825, nagE (GKQ23_17455).
* Chitobiose => N-Acetyl-D-glucosamine. Chitobiose + H2O <=> 2 N-Acetyl-D-glucosamine (R00022, EC 3.2.1.52). Catalysed by beta-N-acetylhexosaminidase: nagZ (GKQ23_15280).
* N-Acetylmuramic acid 6-phosphate <=> N-Acetyl-D-glucosamine 6-phosphate. (R)-Lactate + N-Acetyl-D-glucosamine 6-phosphate <=> N-Acetylmuramic acid 6-phosphate + H2O (R08555, EC 4.2.1.126). Catalysed by N-acetylmuramic acid 6-phosphate etherase: murQ (GKQ23_06860).
* N-Acetylmuramate => N-Acetylmuramic acid 6-phosphate. N-Acetylmuramate + Protein N(pi)-phospho-L-histidine <=> N-Acetylmuramic acid 6-phosphate + Protein histidine (R08559, EC 2.7.1.192). Catalysed by sugar PTS system EIIA component: GKQ23_07520; N-acetylmuramic acid PTS system EIICB component: murP (GKQ23_05000).
* alpha-D-Glucose 6-phosphate <=> beta-D-Fructose 6-phosphate (R02740, EC 5.3.1.9). Catalysed by glucose-6-phosphate isomerase: GKQ23_21995.
* alpha-D-Glucose 6-phosphate <=> D-Fructose 6-phosphate (R13199, EC 5.3.1.9). Catalysed by glucose-6-phosphate isomerase: GKQ23_21995.
* D-Glucose 1-phosphate <=> ADP-glucose. ATP + D-Glucose 1-phosphate <=> Diphosphate + ADP-glucose (R00948, EC 2.7.7.27). Catalysed by glucose-1-phosphate adenylyltransferase: glgC (GKQ23_02705).
* D-Glucose 1-phosphate => dTDP-glucose. dTTP + D-Glucose 1-phosphate <=> Diphosphate + dTDP-glucose (R02328, EC 2.7.7.24). Catalysed by glucose-1-phosphate thymidylyltransferase: rfbA (GKQ23_09090).
* 1,4-beta-D-Xylan => D-Xylose. D-Xylose + 1,4-beta-D-Xylan <=> 1,4-beta-D-Xylan + H2O (R01433, EC 3.2.1.37). Catalysed by xylan 1,4-beta-xylosidase: GKQ23_08555, GKQ23_09605.
* D-Mannose => D-Mannose 6-phosphate. Protein N(pi)-phospho-L-histidine + D-Mannose <=> Protein histidine + D-Mannose 6-phosphate (R02630, EC 2.7.1.191). Catalysed by mannose PTS system EIIAB component: manX (GKQ23_13880); mannose PTS system EIIC component: GKQ23_13885; mannose PTS system EIID component: manZ (GKQ23_13890).
* D-Fructose => D-Fructose 6-phosphate. ATP + D-Fructose <=> ADP + D-Fructose 6-phosphate (R00760, EC 2.7.1.4). Catalysed by fructokinase: GKQ23_09970, GKQ23_10455, GKQ23_18830.
* D-Glucose => alpha-D-Glucose 6-phosphate. Protein N(pi)-phospho-L-histidine + D-Glucose <=> Protein histidine + alpha-D-Glucose 6-phosphate (R02738, EC 2.7.1.199). Catalysed by sugar PTS system EIIA component: GKQ23_07520; glucose PTS system EIICB or EIICBA component: ptsG (GKQ23_15305); maltose/glucose PTS system EIICB component: GKQ23_12730; glucose PTS system EIICBA or EIICB component: GKQ23_12930.

Modules complete in this genome:
* UDP-Glc biosynthesis, Glc => UDP-Glc (M00549)
* UDP-Gal biosynthesis, Gal => UDP-Gal (M00554)
* UDP-GlcNAc biosynthesis, prokaryotes, Fru-6P => UDP-GlcNAc (M00909)
* UDP-MurNAc biosynthesis, Fru-6P => UDP-MurNAc (M00995)
* UDP-GlcA/GalA biosynthesis, UDP-Glc => UDP-GlcA => UDP-GalA (M00999)
